# Immune Deficiency Disease

Organism: Mus musculus
Source: Rat Genome Database disease ontology annotations
Evidence codes: ISO sequence orthology

Genes annotated directly (2):
- Rag1 (recombination activating 1): ISO PMID:29688994
- Il2rg (interleukin 2 receptor, gamma chain): ISO PMID:29688994

Identifier: DOID:9004654
Parent terms: is a primary immunodeficiency disease
